Organism: Brassica oleracea
Source: MapMan bin assignment (PLAZA 5.0)

Genes assigned to this bin (2):
- BolC6t39323H
- BolC3t12588H

MapMan bin: Protein modification > phosphorylation > CMGC protein kinase superfamily > protein kinase (STN)
Identifier: 18.4.3.8
Parent bin: Protein modification > phosphorylation > CMGC protein kinase superfamily
